Organism: Oscillochloris trichoides DG-6. Proteins placed by automatic annotation (unreviewed entries).

Sub-pathway: heme O from protoheme
Step 1 of 1: heme o synthase (EC 2.5.1.141). Genes: ctaB (OSCT_1091, E1ICP0)
  heme b + (2E,6E)-farnesyl diphosphate + H2O = Fe(II)-heme o + diphosphate [RHEA:28070]

Pathway: heme O biosynthesis (porphyrin-containing compound metabolism) in Oscillochloris trichoides DG-6.
